# Vesicle trafficking > post-Golgi trafficking > target membrane fusion > membrane fusion complexes > Qc-type SNARE components > Bs14-group component

Organism: Vanilla planifolia
Source: MapMan bin assignment (PLAZA 5.0)

Genes assigned to this bin (1):
- HPP92_015824

Identifier: 22.3.5.1.4.4
Parent bin: Vesicle trafficking > post-Golgi trafficking > target membrane fusion > membrane fusion complexes > Qc-type SNARE components
